Nitrate reduction (assimilation) in Echinicola soli

Class: Nitrogen metabolism. Proteins placed by automatic annotation (unreviewed entries).

Other members. Genes: nirB (FKX85_09270, A0A514CHA6)
